GNAO1
Organism: Homo sapiens

Predicted complexes listed under this subunit:
GNAO1, GNAT2 [hu.MAP3]
GNAI2, GNAI3, GNAO1 [hu.MAP2]
GNAO1, OPRM1, OPRD1, KLHL3 [CFinder, Compleat]